Organism: Brassica napus
Source: MapMan bin assignment (PLAZA 5.0)

Methyltransferase component Nop1/fibrillarin (9):
A01p16890 A02p11790 A03p56180 A08p21070 C01p21170 C02p19620 C07p54480 C08p09570 C09p41860

Scaffold component Nop56 (5):
A03p37840, C06p10990, C02p55460, A02p36500, C03p45900

Scaffold component Nop58 (6):
C07p40500, C02p57850, A02p38500, C09p05550, A09p05140, A06p37730

Component Snu13 (11):
A01p13740 A02p25470 A03p09880 A03p29820 A09p26750 C01p16650 C02p40530 C03p11440 C03p36080 C09p33880 C09p56040

Auxiliary assembly component NUFIP (3):
A02p04900, A10p21140, C09p58250

MapMan bin: Protein biosynthesis > ribosome biogenesis > rRNA biosynthesis > post-transcriptional rRNA modification > methylation > C/D small nucleolar ribonucleoprotein (snoRNP) rRNA methylation complex
Identifier: 17.1.1.2.1.5
Parent bin: Protein biosynthesis > ribosome biogenesis > rRNA biosynthesis > post-transcriptional rRNA modification > methylation
Child terms with annotated genes: Protein biosynthesis > ribosome biogenesis > rRNA biosynthesis > post-transcriptional rRNA modification > methylation > C/D small nucleolar ribonucleoprotein (snoRNP) rRNA methylation complex > methyltransferase component Nop1/fibrillarin (9); Protein biosynthesis > ribosome biogenesis > rRNA biosynthesis > post-transcriptional rRNA modification > methylation > C/D small nucleolar ribonucleoprotein (snoRNP) rRNA methylation complex > snoRNP scaffold component Nop56 (5); Protein biosynthesis > ribosome biogenesis > rRNA biosynthesis > post-transcriptional rRNA modification > methylation > C/D small nucleolar ribonucleoprotein (snoRNP) rRNA methylation complex > snoRNP scaffold component Nop58 (6); Protein biosynthesis > ribosome biogenesis > rRNA biosynthesis > post-transcriptional rRNA modification > methylation > C/D small nucleolar ribonucleoprotein (snoRNP) rRNA methylation complex > component Snu13 (11); Protein biosynthesis > ribosome biogenesis > rRNA biosynthesis > post-transcriptional rRNA modification > methylation > C/D small nucleolar ribonucleoprotein (snoRNP) rRNA methylation complex > auxiliary assembly component NUFIP (3)
